Phenylalanine, tyrosine and tryptophan biosynthesis - Streptococcus cristatus
KEGG pathway soi00400
Organism: Streptococcus cristatus (Prokaryotes > Bacteria > Bacilli > Streptococcus)
The steps and any description are KEGG's general ones. This genome's genes are matched to them by orthology.
Class: Metabolism > Amino acid metabolism

[Tryptophan biosynthesis, chorismate => tryptophan (module M00023, complete in this genome)]
(1) Chorismate => Anthranilate. Chorismate + Ammonia <=> Anthranilate + Pyruvate + H2O (R00985, EC 4.1.3.27). Catalysed by anthranilate synthase component I: I872_07455; anthranilate synthase component II: I872_07450. Alternatively: Chorismate + L-Glutamine <=> Anthranilate + Pyruvate + L-Glutamate (R00986, EC 4.1.3.27). Catalysed by anthranilate synthase component I: I872_07455; anthranilate synthase component II: I872_07450.
(2) Anthranilate <=> N-(5-Phospho-D-ribosyl)anthranilate. N-(5-Phospho-D-ribosyl)anthranilate + Diphosphate <=> Anthranilate + 5-Phospho-alpha-D-ribose 1-diphosphate (R01073, EC 2.4.2.18). Catalysed by anthranilate phosphoribosyltransferase: trpD (I872_07445).
(3) N-(5-Phospho-D-ribosyl)anthranilate <=> 1-(2-Carboxyphenylamino)-1-deoxy-D-ribulose 5-phosphate (R03509, EC 5.3.1.24). Catalysed by phosphoribosylanthranilate isomerase: I872_07435.
(4) 1-(2-Carboxyphenylamino)-1-deoxy-D-ribulose 5-phosphate <=> Indoleglycerol phosphate. 1-(2-Carboxyphenylamino)-1-deoxy-D-ribulose 5-phosphate <=> Indoleglycerol phosphate + CO2 + H2O (R03508, EC 4.1.1.48). Catalysed by indole-3-glycerol phosphate synthase: trpC (I872_07440).
(5) Indoleglycerol phosphate <=> L-Tryptophan. L-Serine + Indoleglycerol phosphate <=> L-Tryptophan + D-Glyceraldehyde 3-phosphate + H2O (R02722, EC 4.2.1.20). Catalysed by tryptophan synthase alpha chain: trpA (I872_07425); tryptophan synthase beta chain: I872_07430, I872_07460.

[Shikimate pathway, phosphoenolpyruvate + erythrose-4P => chorismate (module M00022, partly present)]
(1) Phosphoenolpyruvate + D-Erythrose 4-phosphate => 2-Dehydro-3-deoxy-D-arabino-heptonate 7-phosphate. Phosphoenolpyruvate + D-Erythrose 4-phosphate + H2O <=> 2-Dehydro-3-deoxy-D-arabino-heptonate 7-phosphate + Orthophosphate (R01826, EC 2.5.1.54). Catalysed by 3-deoxy-7-phosphoheptulonate synthase: I872_01625, I872_01630.
(2) 2-Dehydro-3-deoxy-D-arabino-heptonate 7-phosphate => 3-Dehydroquinate. 2-Dehydro-3-deoxy-D-arabino-heptonate 7-phosphate <=> 3-Dehydroquinate + Orthophosphate (R03083, EC 4.2.3.4). Catalysed by 3-dehydroquinate synthase: aroB (I872_02065).
(3) 3-Dehydroquinate <=> 3-Dehydroshikimate. 3-Dehydroquinate <=> 3-Dehydroshikimate + H2O (R03084, EC 4.2.1.10). Catalysed by 3-dehydroquinate dehydratase I: aroD (I872_02055).
(4) 3-Dehydroshikimate <=> Shikimate. Reaction R02413. No gene is listed for this step.
(5) Shikimate => Shikimate 3-phosphate. ATP + Shikimate <=> ADP + Shikimate 3-phosphate (R02412, EC 2.7.1.71). Catalysed by shikimate kinase: I872_03345.
(6) Shikimate 3-phosphate <=> 5-O-(1-Carboxyvinyl)-3-phosphoshikimate. Phosphoenolpyruvate + Shikimate 3-phosphate <=> Orthophosphate + 5-O-(1-Carboxyvinyl)-3-phosphoshikimate (R03460, EC 2.5.1.19). Catalysed by 3-phosphoshikimate 1-carboxyvinyltransferase: I872_03340.
(7) 5-O-(1-Carboxyvinyl)-3-phosphoshikimate => Chorismate. 5-O-(1-Carboxyvinyl)-3-phosphoshikimate <=> Chorismate + Orthophosphate (R01714, EC 4.2.3.5). Catalysed by chorismate synthase: I872_02070.

[Phenylalanine biosynthesis, chorismate => phenylpyruvate => phenylalanine (module M00024, partly present)]
(1) Chorismate <=> Prephenate (R01715, EC 5.4.99.5). Catalysed by chorismate mutase: I872_01705.
(2) Prephenate => Phenylpyruvate. Prephenate <=> Phenylpyruvate + H2O + CO2 (R01373, EC 4.2.1.51). Catalysed by prephenate dehydratase: I872_03350.
(3) Phenylpyruvate <=> L-Phenylalanine. Reaction R00694. No gene is listed for this step.

[Further reactions]
- Prephenate <=> 3-(4-Hydroxyphenyl)pyruvate. Prephenate + NAD+ <=> 3-(4-Hydroxyphenyl)pyruvate + CO2 + NADH + H+ (R01728, EC 1.3.1.12). Catalysed by prephenate dehydrogenase: I872_02075.
- L-Arogenate => L-Phenylalanine. L-Arogenate <=> L-Phenylalanine + H2O + CO2 (R00691, EC 4.2.1.51). Catalysed by prephenate dehydratase: I872_03350.
- Indoleglycerol phosphate <=> Indole. Indoleglycerol phosphate <=> Indole + D-Glyceraldehyde 3-phosphate (R02340, EC 4.2.1.20). Catalysed by tryptophan synthase alpha chain: trpA; tryptophan synthase beta chain: I872_07430, I872_07460.
- Indole => L-Tryptophan. L-Serine + Indole <=> L-Tryptophan + H2O (R00674, EC 4.2.1.20). Catalysed by tryptophan synthase alpha chain: trpA; tryptophan synthase beta chain: I872_07430, I872_07460.

[Modules complete in this genome]
- Tryptophan biosynthesis, chorismate => tryptophan (M00023)
